One subsystem of Gut microbiome atlas model msp_0740, a genome-scale metabolic model of unclassified Lachnospiraceae (metagenomic species pangenome msp_0740): 5 reactions.
The model file names no subsystems; reactions are grouped by the subsystem or pathway that their identifiers have in BiGG, VMH, KEGG or MetaCyc, so a group may be only a fragment of its pathway.

1. Pyridoxamine:pyruvate aminotransferase, EC 2.6.1.30
   Pyruvate + PM <-> L-Alanine + Pyridoxal  (cytosol)

2. ATP:pyridoxal 5'-phosphotransferase, EC 2.7.1.35
   ATP + Pyridoxal -> ADP + Pyridoxal phosphate  (cytosol)

3. Pyridoxine:NADP+ 4-oxidoreductase, EC 1.1.1.65
   NADPH + H+ + Pyridoxal -> NADP + Pyridoxol  (cytosol)

4. O-Phospho-4-hydroxy-L-threonine:2-oxoglutarate aminotransferase, EC 2.6.1.52
   2-Oxoglutarate + 4-(Phosphonooxy)-threonine <-> L-Glutamate + 2-Oxo-3-hydroxy-4-phosphobutanoate  (cytosol)

5. O-Phospho-4-hydroxy-L-threonine phospho-lyase (adding water), EC 4.2.3.1
   H2O + 4-(Phosphonooxy)-threonine -> Phosphate + H+ + 4-Hydroxy-L-threonine  (cytosol)

Subsystem: Vitamin B6 metabolism